Purine salvage in Flammeovirga MY04

Genome GCF_001682195.2 (Bacteroidota); 4 of 5 orthologous groups present.

- DeoD, Purine-nucleoside phosphorylase (COG0813; EC 2.4.2.1): MY04_RS05095 (WP_066207270.1, 235 aa)
  (1) a purine D-ribonucleoside + phosphate = a purine nucleobase + alpha-D-ribose 1-phosphate. (2) a purine 2'-deoxy-D-ribonucleoside + phosphate = a purine nucleobase + 2-deoxy-alpha-D-ribose 1-phosphate
- XapA, Purine nucleoside phosphorylase (COG0005; EC 2.4.2.1): MY04_RS11595 (WP_066209847.1, 274 aa)
  (1) a purine D-ribonucleoside + phosphate = a purine nucleobase + alpha-D-ribose 1-phosphate. (2) a purine 2'-deoxy-D-ribonucleoside + phosphate = a purine nucleobase + 2-deoxy-alpha-D-ribose 1-phosphate
- Apt, Adenine/guanine phosphoribosyltransferases (COG0503; EC 2.4.2.7): MY04_RS25890 (WP_066215800.1, 170 aa)
  AMP + diphosphate = 5-phospho-alpha-D-ribose 1-diphosphate + adenine
- HptA, Hypoxanthine-guanine phosphoribosyltransferase (COG0634; EC 2.4.2.8): MY04_RS10070 (WP_101958168.1, 178 aa)
  IMP + diphosphate = hypoxanthine + 5-phospho-alpha-D-ribose 1-diphosphate
Not found in this genome: Hpt1 (COG2236)
